Cholesterol metabolism in Escherichia coli ERR2221398
Subsystem of AGORA2 Escherichia coli ERR2221398, a genome-scale metabolic model of Escherichia coli ERR2221398, version 2.01. It holds 4 reactions and 3 genes.

- Dimethylallyl diphosphate + Isopentenyl diphosphate => Geranyl diphosphate + Diphosphate in the cytosol. Dimethylallyltranstransferase (EC 2.5.1.1), encoded by unknown genes and ERR2221398.contigs.RAST.CDS.3890 and ERR2221398.contigs.RAST.CDS.1557. Rhea 22411; KEGG R01658; MetaNetX MNXR97512.
- Geranyl diphosphate + Isopentenyl diphosphate => Farnesyl diphosphate + Diphosphate in the cytosol. Geranyltranstransferase (EC 2.5.1.10), encoded by ERR2221398.contigs.RAST.CDS.1557 and ERR2221398.contigs.RAST.CDS.3890 and unknown genes. Rhea 19364; KEGG R02003; MetaNetX MNXR99634.
- Farnesyl diphosphate + Isopentenyl diphosphate => 2-trans,6-trans,10-trans-geranylgeranyl diphosphate(3-) + Diphosphate in the cytosol. Farnesyltranstransferase (EC 2.5.1.29), encoded by ERR2221398.contigs.RAST.CDS.3890. MetaNetX MNXR55435.
- Farnesyl diphosphate + Isopentenyl diphosphate => Diphosphate + trans,trans,cis-Geranylgeranyl diphosphate in the cytosol. Farnesyltranstransferase (Trans, Trans, Cis-Geranylgeranyl Diphosphate-Generating) (EC 2.5.1.-), encoded by ERR2221398.contigs.RAST.CDS.4823. MetaNetX MNXR99666.

Genes: ERR2221398.contigs.RAST.CDS.3890, ERR2221398.contigs.RAST.CDS.1557, ERR2221398.contigs.RAST.CDS.4823